Target: Ngly1
Organism: Rattus norvegicus (translated from human by orthology)
Identifier: Q5XI55
Protein name: Peptide-N(4)-(N-acetyl-beta-glucosaminyl)asparagine amidase

Regulation collected from pathway and interaction resources:
- Vcp (Transitional endoplasmic reticulum ATPase) activates Ngly1 [HINT, SIGNOR; PMID 15362974, 16807242, 20414249, 22119785, 35271311]
- Ubxn1 (UBX domain-containing protein 1) activates Ngly1 [SIGNOR; PMID 15362974]
- E2f4 regulates transcription of Ngly1 [HTRIdb; PMID 17531812]
- Binding partners, no direction known: A6J1F4 [HuRI, IntAct; PMID 25416956, 31515488, 32296183]; Gucd1 [HuRI, IntAct; PMID 25416956, 31515488]; Rad23a [HINT, HuRI, IntAct; PMID 22575648, 25416956, 31515488, 32296183]; Trim54 [HuRI, IntAct; PMID 25416956, 31515488, 32296183]; Ubqln1 [HuRI, IntAct; PMID 25416956, 31515488, 32296183]; Ubxn2b [HuRI, IntAct; PMID 25416956, 31515488, 32296183]